Organism: Schrenkiella parvula
Source: MapMan bin assignment (PLAZA 5.0)

Genes assigned to this bin (2):
- Sp3g21420
- Sp7g31050

MapMan bin: Protein translocation > chloroplast > inner envelope TIC translocation system > regulatory factor (Tic22)
Identifier: 23.1.3.6
Parent bin: Protein translocation > chloroplast > inner envelope TIC translocation system
